S-adenosylmethioninamine biosynthesis in Paenibacillus terrae

Class: Amine and polyamine biosynthesis. Proteins placed by automatic annotation (unreviewed entries).

Sub-pathway: S-adenosylmethioninamine from S-adenosyl-L-methionine
Step 1 of 1: adenosylmethionine decarboxylase (EC 4.1.1.50). Genes: speD (QD47_02490, A0A0D7XA60)
  S-adenosyl-L-methionine + H(+) = S-adenosyl 3-(methylsulfanyl)propylamine + CO2 [RHEA:15981]
